UMP biosynthesis via salvage pathway in Brachybacterium alimentarium

Class: Pyrimidine metabolism. Proteins placed by automatic annotation (unreviewed entries).

Sub-pathway: UMP from uracil
Step 1 of 1: uracil phosphoribosyltransferase (EC 2.4.2.9). Genes: upp (CIK66_07380, A0A2A3YL04)
  UMP + diphosphate = 5-phospho-alpha-D-ribose 1-diphosphate + uracil [RHEA:13017]
